Organism: Aquariibacter albus. Proteins placed by automatic annotation (unreviewed entries).

Other members. Genes: cobD (H4F90_01710, A0A839HFF8)

Pathway: adenosylcobalamin biosynthesis (cofactor biosynthesis) in Aquariibacter albus.
